1-deoxy-D-xylulose 5-phosphate biosynthesis in Desulfoglaeba alkanexedens ALDC

Class: Metabolic intermediate biosynthesis. Proteins placed by automatic annotation (unreviewed entries).

Sub-pathway: 1-deoxy-D-xylulose 5-phosphate from D-glyceraldehyde 3-phosphate and pyruvate
Step 1 of 1: 1-deoxy-D-xylulose-5-phosphate synthase (EC 2.2.1.7). Genes: dxs (FDQ92_07060, A0A4P8L4K1)
  D-glyceraldehyde 3-phosphate + pyruvate + H(+) = 1-deoxy-D-xylulose 5-phosphate + CO2 [RHEA:12605]
